Malaria - Rhinopithecus bieti (black snub-nosed monkey)
KEGG pathway rbb05144
Organism: Rhinopithecus bieti (black snub-nosed monkey) (Eukaryotes > Animals > Mammals > Primates)
Derived from the reference map by orthology, which does not show that the pathway is active here.
Class: Human Diseases > Infectious disease: parasitic

Plasmodium protozoa are parasites that account for malaria infection. Sporozoite forms of the parasite are injected by mosquito bites under the skin and are carried to the liver where they develop into the merozoite form. Sporozoite invasion of hepatocytes is mediated by parasite surface protein like CSP. Subsequent infection into red blood cells (RBCs) by merozoites causes malaria disease via aberrant cytokine production and sequestration of parasite-infected red blood cells (pRBCs) to host endothelium. Microvasculature sequestration in the brain brings about cerebral malaria that can results in death or persisting neurological impairment. PfEMP1 has been suggested as the key adhesive molecule of pRBCs.

Interactions and regulation (reference wiring, genes placed by orthology):
- Key: -> activation, -| inhibition, => induced expression, =| repressed expression, --- binding, -+- dissociation, ..> indirect effect, -/- lost interaction, ... state change.
- TLR9 -> MYD88
- TLR2/TLR4 -> MYD88
- HGF -> MET
- ITGAL/ITGB2 --- ICAM1
- CD40LG --- CD40

Genes:
- TNF (108520255): tumor necrosis factor isoform X1 [K03156]
- CD40 (108533323): tumor necrosis factor receptor superfamily member 5 isoform X1 [K03160]
- CD40LG (108542673): CD40 ligand [K03161]
- 108530296: complement receptor type 1-like [K04011]
- CR1 (108539534): complement receptor type 1 [K04011]
- 108539535: complement component receptor 1-like protein [K04011]
- IL1B (108541809): interleukin-1 beta [K04519]
- LRP1 (108519692): LOW QUALITY PROTEIN: prolow-density lipoprotein receptor-related protein 1 [K04550]
- COMP (108515625): cartilage oligomeric matrix protein [K04659]
- THBS3 (108526834): thrombospondin-3 isoform X1 [K04659]
- THBS4 (108528909): thrombospondin-4 [K04659]
- THBS2 (108542407): thrombospondin-2 [K04659]
- IFNG (108532274): LOW QUALITY PROTEIN: interferon gamma [K04687]
- MYD88 (108512239): myeloid differentiation primary response protein MyD88 isoform X1 [K04729]
- MET (108528695): LOW QUALITY PROTEIN: hepatocyte growth factor receptor [K05099; EC 2.7.10.1]
- IL6 (108529326): interleukin-6 isoform X1 [K05405]
- IL12A (108514790): interleukin-12 subunit alpha isoform X1 [K05406]
- CSF3 (108527794): granulocyte colony-stimulating factor [K05423]
- IL10 (108535116): interleukin-10 [K05443]
- HGF (108536940): hepatocyte growth factor isoform X1 [K05460]
- IL18 (108536445): interleukin-18 isoform X1 [K05482]
- ITGAL (108535405): LOW QUALITY PROTEIN: integrin alpha-L [K05718]
- SDC1 (108543047): syndecan-1 isoform X1 [K06257]
- CD36 (108534867): platelet glycoprotein 4 [K06259]
- ITGB2 (108539787): LOW QUALITY PROTEIN: integrin beta-2 [K06464]
- PECAM1 (108536257): platelet endothelial cell adhesion molecule isoform X1 [K06471]
- ICAM1 (108534474): intercellular adhesion molecule 1 [K06490]
- SELE (108527273): E-selectin [K06494]
- SELP (108527275): P-selectin isoform X1 [K06496]
- CD81 (108538150): CD81 antigen [K06508]
- VCAM1 (108524178): vascular cell adhesion protein 1 [K06527]
- KLRB1 (108543705): killer cell lectin-like receptor subfamily B member 1 [K06543]
- ACKR1 (108531889): atypical chemokine receptor 1 [K06574]
- GYPA (108517117): glycophorin-A isoform X1 [K06575]
- GYPC (108532996): glycophorin-C isoform X1 [K06576]
- KLRK1 (108542144): LOW QUALITY PROTEIN: NKG2-D type II integral membrane protein [K06728]
- CXCL8 (108523449): interleukin-8 [K10030]
- TLR2 (108529041): toll-like receptor 2 [K10159]
- TLR4 (108530054): toll-like receptor 4 isoform X1 [K10160]
- TLR9 (108522342): toll-like receptor 9 isoform X1 [K10161]
- TGFB1 (108536158): transforming growth factor beta-1 isoform X1 [K13375]
- TGFB2 (108528282): transforming growth factor beta-2 isoform X1 [K13376]
- TGFB3 (108534939): transforming growth factor beta-3 [K13377]
- 108525644: hemoglobin subunit alpha [K13822]
- 108521664: hemoglobin subunit beta [K13823]
- CCL2 (108541409): C-C motif chemokine 2 [K14624]
- SDC2 (108531705): syndecan-2 isoform X1 [K16336]
- THBS1 (108526966): thrombospondin-1 [K16857]
- 108542150: killer cell lectin-like receptor subfamily A [K23459]
